MapMan bin: Cell cycle organisation > DNA replication > elongation > DNA-tracking platform > sliding clamp protein (PCNA)
Species: Secale cereale
Database: MapMan bin assignment (PLAZA 5.0)
Identifier: 13.2.3.4.1
Parent bin: Cell cycle organisation > DNA replication > elongation > DNA-tracking platform

Genes assigned to this bin (2):
- GWHGASIY009533
- GWHGASIY034187
